# Protein biosynthesis > translation initiation > Pre-Initiation Complex (PIC) module > eIF1 PIC assembly factor activity > assembly factor (eIF1A)

Organism: Triticum dicoccoides
Source: MapMan bin assignment (PLAZA 5.0)

Genes assigned to this bin (2):
- TRIDC7BG040410
- TRIDC7AG047300

Identifier: 17.4.1.1.2
Parent bin: Protein biosynthesis > translation initiation > Pre-Initiation Complex (PIC) module > eIF1 PIC assembly factor activity
